# Protein biosynthesis > mRNA quality control > NMD Nonsense-Mediated Decay

Organism: Tarenaya hassleriana
Source: MapMan bin assignment (PLAZA 5.0)

Protein biosynthesis > mRNA quality control > NMD Nonsense-Mediated Decay > eRF1-eRF3 aberrant mRNA detection complex (6):
THA.LOC104807188, THA.LOC104807998, THA.LOC104813913, THA.LOC104805291, THA.LOC104799994, THA.LOC104812160

Protein biosynthesis > mRNA quality control > NMD Nonsense-Mediated Decay > SMG1C protein kinase complex (3):
THA.LOC104820882 THA.LOC104807342 THA.LOC104800573

Protein biosynthesis > mRNA quality control > NMD Nonsense-Mediated Decay > effector protein (UPF1) (2):
THA.LOC104798343 THA.LOC104806689

Protein biosynthesis > mRNA quality control > NMD Nonsense-Mediated Decay > co-effector protein (UPF2) (1):
THA.LOC104809987

Protein biosynthesis > mRNA quality control > NMD Nonsense-Mediated Decay > co-effector protein (UPF3) (2):
THA.LOC104806760 THA.LOC104815973

Protein biosynthesis > mRNA quality control > NMD Nonsense-Mediated Decay > effector protein (SMG7) (2):
THA.LOC104799125, THA.LOC104811190

Identifier: 17.3.2
Parent bin: Protein biosynthesis > mRNA quality control
Child terms with annotated genes: Protein biosynthesis > mRNA quality control > NMD Nonsense-Mediated Decay > eRF1-eRF3 aberrant mRNA detection complex (6); Protein biosynthesis > mRNA quality control > NMD Nonsense-Mediated Decay > SMG1C protein kinase complex (3); Protein biosynthesis > mRNA quality control > NMD Nonsense-Mediated Decay > effector protein (UPF1) (2); Protein biosynthesis > mRNA quality control > NMD Nonsense-Mediated Decay > co-effector protein (UPF2) (1); Protein biosynthesis > mRNA quality control > NMD Nonsense-Mediated Decay > co-effector protein (UPF3) (2); Protein biosynthesis > mRNA quality control > NMD Nonsense-Mediated Decay > effector protein (SMG7) (2)
